Inorganic Ion Transport and Metabolism in Flexilinea flocculi TC1
Subsystem of EMBL GEMs Flexilinea flocculi TC1, a genome-scale metabolic model of Flexilinea flocculi TC1. It holds 17 reactions and 8 genes.
The model file names no subsystems; reactions are grouped by the subsystem or pathway that their identifiers have in BiGG, VMH, KEGG or MetaCyc, so a group may be only a fragment of its pathway.

1. Calcium / sodium antiporter (1:1)
   Calcium [cytosol] + Sodium [periplasm] ⇌ Sodium [cytosol] + Calcium [periplasm]
   Genes: WP_062281470.1

2. Cadmium (+2) transport in via permease (no H+)
   Cadmium [periplasm] → Cadmium [cytosol]
   Genes: WP_062279680.1

3. Chloride transport out via proton antiport (2:1) (periplasm)
   H+ [cytosol] + 2 Chloride [periplasm] → 2 Chloride [cytosol] + H+ [periplasm]
   Genes: WP_082174633.1

4. Copper transport in via permease (no H+)
   Cu2+ [periplasm] → Cu2+ [cytosol]
   Genes: WP_062279680.1

5. Ferroxidase, EC 1.16.3.1
   4 Fe2+ + 4 H+ + O2 → 4 Fe3+ + 2 H2O  (periplasm)

6. Hydrogen sulfide oxidation
   Hydrogen sulfide + 2 O2 → 2 H+ + Sulfate  (cytosol)

7. Potassium transport in via proton symport (periplasm)
   H+ [periplasm] + Potassium [periplasm] → H+ [cytosol] + Potassium [cytosol]
   Genes: WP_062281490.1

8. Magnesium (Mg+2) ABC transporter (ubtake, periplasm), EC 3.6.3.2
   ATP [cytosol] + H2O [cytosol] + Magnesium [periplasm] → ADP [cytosol] + H+ [cytosol] + Magnesium [cytosol] + Phosphate [cytosol]
   Genes: WP_062277595.1 or WP_062280120.1

9. Manganese transport in via permease (no H+)
   Mn2+ [periplasm] → Mn2+ [cytosol]
   Genes: WP_062279680.1

10. Nitrious oxide transport (diffusion)
   Nitrous oxide [periplasm] ⇌ Nitrous oxide [cytosol]
   Genes: none (spontaneous)

11. Ammonia reversible transport (periplasm)
   Ammonium [periplasm] ⇌ Ammonium [cytosol]
   Genes: none (spontaneous)

12. O2 transport via diffusion (periplasm)
   O2 [periplasm] ⇌ O2 [cytosol]
   Genes: none (spontaneous)

13. Phosphate reversible transport via symport (periplasm)
   H+ [periplasm] + Phosphate [periplasm] ⇌ H+ [cytosol] + Phosphate [cytosol]
   Genes: WP_062278235.1

14. Cobalt (Co+2) ABC transporter (periplasm)
   ATP [cytosol] + Co2+ [cytosol] + H2O [cytosol] → ADP [cytosol] + H+ [cytosol] + Phosphate [cytosol] + Co2+ [periplasm]

15. Cobalt transport in via permease (no H+)
   Co2+ [periplasm] → Co2+ [cytosol]
   Genes: WP_062279680.1

16. Zinc (Zn+2) ABC transporter, efflux (periplasm), EC 3.6.3.5
   ATP [cytosol] + H2O [cytosol] + Zinc [cytosol] → ADP [cytosol] + H+ [cytosol] + Phosphate [cytosol] + Zinc [periplasm]
   Genes: WP_062281290.1

17. Zinc transport in via permease (no H+)
   Zinc [periplasm] → Zinc [cytosol]
   Genes: WP_062279680.1

Genes: WP_062281470.1, WP_062279680.1, WP_082174633.1, WP_062281490.1, WP_062277595.1, WP_062280120.1, WP_062278235.1, WP_062281290.1